# Protein translocation > chloroplast > thylakoid membrane SRP insertion system > SRP receptor protein (cpFtsY)

Organism: Manihot esculenta
Source: MapMan bin assignment (MapMan store resource 540)

Genes assigned to this bin (2):
- LOC110616181 (cell division protein FtsY homolog, chloroplastic)
- LOC110618506 (cell division protein FtsY homolog, chloroplastic)

Identifier: 23.1.7.4
Parent bin: Protein translocation > chloroplast > thylakoid membrane SRP insertion system
